# Galactose metabolism - Paracoccus yeei
KEGG pathway pye00052
Organism: Paracoccus yeei (Prokaryotes > Bacteria > Alphaproteobacteria > Paracoccus)
Derived from the reference map by orthology, which does not show that the pathway is active here.
Class: Metabolism > Carbohydrate metabolism

UDP-Galf biosynthesis, UDP-Glc => UDP-Galf (module M01004, complete in this genome)
1) UDP-glucose <=> UDP-alpha-D-galactose (R00291, EC 5.1.3.2). Catalysed by UDP-glucose 4-epimerase: galE (A6J80_12085), A6J80_09560.
2) UDP-alpha-D-galactose <=> UDP-alpha-D-galactofuranose (R00505, EC 5.4.99.9). Catalysed by UDP-galactopyranose mutase: glf (A6J80_09225).

Further reactions
  D-Galactose <=> alpha-D-Galactose (R10619, EC 5.1.3.3). Catalysed by aldose 1-epimerase: A6J80_10145.
  2-Dehydro-3-deoxy-D-galactonate => 2-Dehydro-3-deoxy-6-phospho-D-galactonate. ATP + 2-Dehydro-3-deoxy-D-galactonate <=> ADP + 2-Dehydro-3-deoxy-6-phospho-D-galactonate (R03387, EC 2.7.1.58). Catalysed by 2-dehydro-3-deoxygalactonokinase: A6J80_10160.
  2-Dehydro-3-deoxy-6-phospho-D-galactonate => D-Glyceraldehyde 3-phosphate. 2-Dehydro-3-deoxy-6-phospho-D-galactonate <=> Pyruvate + D-Glyceraldehyde 3-phosphate (R01064, EC 4.1.2.21). Catalysed by 2-dehydro-3-deoxyphosphogalactonate aldolase: A6J80_10155.
  D-Tagatose <=> D-Tagatose 6-phosphate. ATP + D-Tagatose <=> ADP + D-Tagatose 6-phosphate (R02927, EC 2.7.1.101). Catalysed by tagatose kinase: A6J80_19345.
  D-Tagatose 6-phosphate <=> D-Fructose 6-phosphate (R11623, EC 5.1.3.40). Catalysed by D-tagatose 6-phosphate 4-epimerase: A6J80_19340.
  D-Galactose => D-Galactono-1,4-lactone. D-Galactose + NAD+ <=> D-Galactono-1,4-lactone + NADH + H+ (R01094, EC 1.1.1.48). Catalysed by D-galactose 1-dehydrogenase: A6J80_10165.
  D-Galactose => D-Galactono-1,4-lactone. D-Galactose + NADP+ <=> D-Galactono-1,4-lactone + NADPH + H+ (R01097, EC 1.1.1.48). Catalysed by D-galactose 1-dehydrogenase: A6J80_10165.
  alpha-D-Glucose <=> alpha-D-Glucose 6-phosphate. ATP + alpha-D-Glucose <=> ADP + alpha-D-Glucose 6-phosphate (R01786, EC 2.7.1.2). Catalysed by glucokinase: A6J80_10365.
  Sucrose => D-Glucose + D-Fructose. Sucrose + H2O <=> D-Fructose + D-Glucose (R00801, EC 3.2.1.20). Catalysed by alpha-glucosidase: A6J80_13460.
  D-Glucose 1-phosphate <=> UDP-glucose. UTP + D-Glucose 1-phosphate <=> Diphosphate + UDP-glucose (R00289, EC 2.7.7.9). Catalysed by UTP--glucose-1-phosphate uridylyltransferase: A6J80_12080.
  D-Glucose 1-phosphate <=> alpha-D-Glucose 6-phosphate (R00959, EC 5.4.2.2). Catalysed by phosphoglucomutase: A6J80_10480.

Modules complete in this genome
  UDP-Galf biosynthesis, UDP-Glc => UDP-Galf (M01004)
